Cell wall biosynthesis in Clostridium cocleatum ATCC 29902
Subsystem of AGORA2 Clostridium cocleatum ATCC 29902, a genome-scale metabolic model of Clostridium cocleatum ATCC 29902, version 2.01. It holds 54 reactions and 26 genes.

1. CDP-glycerol polyglycerophosphate glycerophosphotransferase (CDPGLYCGPT)
   N-Acetyl-beta-D-mannosaminyl-1,4-N-acetyl-D- glucosaminyldiphosphoundecaprenol + 45 CDPglycerol ⇌ 45 CMP + 45 H+ + Prenol-45n teichoic acid  (cytosol)
   Genes: (BMW96_RS04910 or BMW96_RS04915) and BMW96_RS04905

2. D-alanine-polyphosphoribitol ligase (ALAPGPL)
   45 D-alanine + 45 ATP + Prenol-45n teichoic acid → 45 AMP + 45 H2O + 45 Diphosphate + Prenol-45n teichoic acid-alanine substituted  (cytosol)

3. Teichoic acid D-alanine substituted export (TECAAE)
   Peptidoglycan polymer (n-1 subunits) + Prenol-45n teichoic acid-alanine substituted ⇌ glycerol teichoic acid (n=45), linked, D-ala substituted + Undecaprenyl phosphate  (cytosol)
   Genes: BMW96_RS04930 and (BMW96_RS04925 or BMW96_RS07625 or BMW96_RS03100 or BMW96_RS11235)

4. UDP-N-acetylglucosamine:undecaprenylphosphate N-acetylglucosamine -1-phosphate transferase (ACGAMT), EC 2.7.8.33
   UDP-N-acetyl-alpha-D-glucosamine(2-) + Undecaprenyl phosphate → UMP + Undecaprenyl diphospho N-acetyl-glucosamine  (cytosol)
   Genes: BMW96_RS08825

5. Minor teichoic acid synthesis (n=30) (TECA4S)
   H2O + 30 UDP-N-acetyl-D-galactosamine(2-) + 30 UDPglucose ⇌ minor teichoic acid (acetylgalactosamine glucose phosphate, n=30) + 30 UDP + 30 UMP  (cytosol)

6. phospho-N-acetylmuramoyl-pentapeptide-transferase (gamma-glutamate) (PAPPT2), EC 2.7.8.13
   UDP-N-acetylmuramoyl-L-alanyl-gamma-D-glutamyl-L-lysyl-D-alanyl-D-alanine + Undecaprenyl phosphate → Undecaprenyl-diphospho-N-acetylmuramoyl-L-alanyl-gamma-D-glutamyl-L-lysyl-D-alanyl-D-alanine + UMP  (cytosol)
   Genes: mraY [BMW96_RS04500]

7. UDP-N-acetylglucosamine-N-acetylmuramyl-(pentapeptide)pyrophosphoryl-undecaprenol N-acetylglucosamine transferase (UAGPT2), EC 2.4.1.227
   Undecaprenyl-diphospho-N-acetylmuramoyl-L-alanyl-gamma-D-glutamyl-L-lysyl-D-alanyl-D-alanine + UDP-N-acetyl-alpha-D-glucosamine(2-) → H+ + Undecaprenyl-diphospho-N-acetylmuramoyl-(N-acetylglucosamine)-L-alanyl-gamma-D-glutamyl-L-lysyl-D-alanyl-D-alanine + UDP  (cytosol)
   Genes: murG [BMW96_RS12300]

8. phospho-N-acetylmuramoyl-pentapeptide-transferase (meso-2,6-diaminopimelate) (PAPPT3), EC 2.7.8.13
   Undecaprenyl phosphate + UDP-N-acetylmuramoyl-L-alanyl-D-glutamyl-meso-2,6-diaminopimeloyl-D-alanyl-D-alanine → Undecaprenyl-diphospho-N-acetylmuramoyl-L-alanyl-D-glutamyl-meso-2,6-diaminopimeloyl-D-alanyl-D-alanine + UMP  (cytosol)
   Genes: mraY [BMW96_RS04500]

9. UDP-N-acetylglucosamine-N-acetylmuramyl-(pentapeptide)pyrophosphoryl-undecaprenol N-acetylglucosamine transferase (UAGPT3), EC 2.4.1.227
   UDP-N-acetyl-alpha-D-glucosamine(2-) + Undecaprenyl-diphospho-N-acetylmuramoyl-L-alanyl-D-glutamyl-meso-2,6-diaminopimeloyl-D-alanyl-D-alanine → H+ + Undecaprenyl-diphospho-N-acetylmuramoyl-(N-acetylglucosamine)-L-ala-D-glu-meso-2,6-diaminopimeloyl-D-ala-D-ala + UDP  (cytosol)
   Genes: murG [BMW96_RS12300]

10. Peptidoglycan subunit synthesis (PEPGLY)
   Peptidoglycan polymer (n-1 subunits) + H+ + Undecaprenyl-diphospho-N-acetylmuramoyl-(N-acetylglucosamine)-L-ala-D-glu-meso-2,6-diaminopimeloyl-D-ala-D-ala → Peptidoglycan polymer (n subunits) + CO2 + Undecaprenyl diphosphate  (cytosol)
   Genes: BMW96_RS08010 or BMW96_RS05405

11. undecaprenyl-diphosphatase (UDCPDP), EC 3.6.1.27
   H2O + Undecaprenyl diphosphate → H+ + phosphate + Undecaprenyl phosphate  (cytosol)
   Genes: BMW96_RS12405 or BMW96_RS09300

12. Teichoic acid glucose substituted export (TECAGE)
   Peptidoglycan polymer (n-1 subunits) + Prenol-45n teichoic acid-glucose substituted ⇌ glycerol teichoic acid (n=45), linked, glucose substituted + Undecaprenyl phosphate  (cytosol)
   Genes: (BMW96_RS04925 or BMW96_RS07625 or BMW96_RS03100 or BMW96_RS11235) and BMW96_RS04930

13. Teichoic acid unsubstituted export (TECAUE)
   Peptidoglycan polymer (n-1 subunits) + Prenol-45n teichoic acid ⇌ glycerol teichoic acid (n=45), linked, unsubstituted + Undecaprenyl phosphate  (cytosol)
   Genes: BMW96_RS04930 and (BMW96_RS04925 or BMW96_RS07625 or BMW96_RS03100 or BMW96_RS11235)

14. Polyglycerol-phosphate alpha-glucosyltransferase (PGPGT)
   Prenol-45n teichoic acid + 45 UDPglucose ⇌ 45 H+ + Prenol-45n teichoic acid-glucose substituted + 45 UDP  (cytosol)

15. glucosamine-1-phosphate N-acetyltransferase (G1PACT), EC 2.3.1.157
   Acetyl-CoA + D-Glucosamine 1-phosphate → N-Acetyl-D-glucosamine 1-phosphate + CoA + H+  (cytosol)
   Genes: glmU [BMW96_RS10305] and glmU [BMW96_RS10305]

16. Hexadecanoyl(palmitoyl)-glycerol-3-phosphate O-acyltransferase (HDG3PACT)
   Glycerol 3-phosphate + fa6coa,Iso-C16:0 CoA Isohexadecanoyl-CoA ⇌ 1-hexadecanoyl-sn-glycerol 3-phosphate + CoA  (cytosol)
   Genes: plsY [BMW96_RS00135] and plsX [BMW96_RS06055]

17. isoheptadecanoyl-UDP-glucosyltransferase (monoglucosyl) (IHDUDPMG)
   1,2-Diisoheptadecanoyl-sn-glycerol + UDPglucose ⇌ H+ + Monoglucosyl-1,2 diisoheptadecanoylglycerol + UDP  (cytosol)

18. isoheptadecanoyl-UDP-glucosyltransferase (diglucosyl) (IHDUDPG)
   Monoglucosyl-1,2 diisoheptadecanoylglycerol + UDPglucose ⇌ Diglucosyl-1,2 diisoheptadecanoylglycerol + H+ + UDP  (cytosol)

19. isoheptadecanoyl-lipoteichoic acid synthesis (n=24), linked, unsubstituted (TECA1SI17), EC 2.7.8.12
   24 CDPglycerol + Diglucosyl-1,2 diisoheptadecanoylglycerol ⇌ 24 CMP + 24 H+ + Isoheptadecanoyllipoteichoic acid (n=24), linked, unsubstituted  (cytosol)
   Genes: BMW96_RS04910 or BMW96_RS04915

20. Isoheptadecanoyl-lipoteichoic acid synthesis n=24 linked glucose substituted (TECA2SI17)
   Isoheptadecanoyllipoteichoic acid (n=24), linked, unsubstituted + 24 UDPglucose ⇌ 24 H+ + Isoheptadecanoyllipoteichoic acid (n=24), linked, glucose substituted + 24 UDP  (cytosol)

21. Isoheptadecanoyl-lipoteichoic acid synthesis n=24 unlinked D-alanine substituted (TECA3SI17)
   24 D-alanine + 24 ATP + Isoheptadecanoyllipoteichoic acid (n=24), linked, unsubstituted → 24 AMP + 24 H2O + Isoheptadecanoyllipoteichoic acid (n=24), linked, D-alanine substituted + 24 Diphosphate  (cytosol)

22. isoheptadecanoyl-lipoteichoic acid synthesis (n=24), linked, N-acetylglucosamine substituted (TECA5SI17), EC 2.7.8.-
   Isoheptadecanoyllipoteichoic acid (n=24), linked, unsubstituted + 24 UDP-N-acetyl-alpha-D-glucosamine(2-) ⇌ 24 H+ + Isoheptadecanoyllipoteichoic acid (n=24), linked, N-acetyl-D-glucosamine + 24 UDP  (cytosol)
   Genes: BMW96_RS08825

23. phosphoglucosamine mutase (PGAMT), EC 5.4.2.10
   D-Glucosamine 1-phosphate ⇌ D-Glucosamine 6-phosphate  (cytosol)
   Genes: glmM [BMW96_RS01875]

24. Stearoyl-glycerol-3-phosphate O-acyltransferase (SGAT)
   Glycerol 3-phosphate + Stearoyl-CoA (n-C18:0CoA) → 1-octadecanoyl-sn-glycerol 3-phosphate + CoA  (cytosol)
   Genes: plsY [BMW96_RS00135] and plsX [BMW96_RS06055]

25. Stearoyl-UDP-glucosyltransferase monoglucosyl (SUDPMGT)
   1,2-Diacyl-sn-glycerol (dioctadecanoyl, n-C18:0) + UDPglucose → H+ + Monoglucosyl-1,2 distearoylglycerol + UDP  (cytosol)

26. Stearoyl-UDP-glucosyltransferase diglucosyl (SUDPDGT)
   Monoglucosyl-1,2 distearoylglycerol + UDPglucose → Diglucosyl-1,2 distearoylglycerol + H+ + UDP  (cytosol)

27. stearoyl-lipoteichoic acid synthesis (n=24), linked, unsubstituted (TECA1S180), EC 2.7.8.12
   24 CDPglycerol + Diglucosyl-1,2 distearoylglycerol ⇌ 24 CMP + 24 H+ + Stearoyllipoteichoic acid (n=24), linked, unsubstituted  (cytosol)
   Genes: BMW96_RS04910 or BMW96_RS04915

28. Stearoyl-lipoteichoic acsd synthesis n=24 linked glucose substituted (TECA2S180)
   Stearoyllipoteichoic acid (n=24), linked, unsubstituted + 24 UDPglucose ⇌ 24 H+ + Stearoyllipoteichoic acid (n=24), linked, glucose substituted + 24 UDP  (cytosol)

29. Stearoyl-lipoteichoic acid synthesis n=24 unlinked D-alanine substituted (TECA3S180)
   24 D-alanine + 24 ATP + Stearoyllipoteichoic acid (n=24), linked, unsubstituted → 24 AMP + 24 H2O + 24 Diphosphate + Stearoyllipoteichoic acid (n=24), linked, D-alanine substituted  (cytosol)

30. stearoyl-lipoteichoic acid synthesis (n=24), linked, N-acetylglucosamine substituted (TECA5S180), EC 2.7.8.-
   Stearoyllipoteichoic acid (n=24), linked, unsubstituted + 24 UDP-N-acetyl-alpha-D-glucosamine(2-) ⇌ 24 H+ + Stearoyllipoteichoic acid (n=24), linked, N-acetyl-D-glucosamine + 24 UDP  (cytosol)
   Genes: BMW96_RS08825

31. Tetradecanoyl-CoA(myristoyl)-glycerol-3-phosphate O-acyltransferase (TDG3PACT)
   Glycerol 3-phosphate + Tetradecanoyl-CoA (n-C14:0CoA) ⇌ 1-tetradecanoyl-sn-glycerol 3-phosphate + CoA  (cytosol)
   Genes: plsY [BMW96_RS00135] and plsX [BMW96_RS06055]

32. DTDP-4-Dehydrorhamnose 3, 5-Epimerase (TDPDRE), EC 5.1.3.13
   dTDP-4-dehydro-6-deoxy-alpha-D-glucose(2-) → dTDP-4-dehydro-6-deoxy-L-mannose(2-)  (cytosol)
   Genes: rfbC [BMW96_RS10820]

33. myristoyl-lipoteichoic acid synthesis (n=24), linked, unsubstituted (TECA1S140), EC 2.7.8.12
   24 CDPglycerol + Diglucosyl-1,2 dimyristoylglycerol ⇌ 24 CMP + 24 H+ + Myristoyllipoteichoic acid (n=24), linked, unsubstituted  (cytosol)
   Genes: BMW96_RS04915 or BMW96_RS04910

34. myristoyl-lipoteichoic acid synthesis (n=24), linked, N-acetylglucosamine substituted (TECA5S140), EC 2.7.8.-
   Myristoyllipoteichoic acid (n=24), linked, unsubstituted + 24 UDP-N-acetyl-alpha-D-glucosamine(2-) ⇌ 24 H+ + Myristoyllipoteichoic acid (n=24), linked, N-acetyl-D-glucosamine + 24 UDP  (cytosol)
   Genes: BMW96_RS08825

35. palmitoyl-lipoteichoic acid synthesis (n=24), linked, unsubstituted (TECA1S160), EC 2.7.8.12
   24 CDPglycerol + Diglucosyl-1,2 dipalmitoylglycerol ⇌ 24 CMP + 24 H+ + Palmitoyllipoteichoic acid (n=24), linked, unsubstituted  (cytosol)
   Genes: BMW96_RS04910 or BMW96_RS04915

36. palmitoyl-lipoteichoic acid synthesis (n=24), linked, N-acetylglucosamine substituted (TECA5S160), EC 2.7.8.-
   Palmitoyllipoteichoic acid (n=24), linked, unsubstituted + 24 UDP-N-acetyl-alpha-D-glucosamine(2-) ⇌ 24 H+ + Palmitoyllipoteichoic acid (n=24), linked, N-acetyl-D-glucosamine + 24 UDP  (cytosol)
   Genes: BMW96_RS08825

37. anteisopentadecanoyl-lipoteichoic acid synthesis (n=24), linked, unsubstituted (TECA1SAI15), EC 2.7.8.12
   24 CDPglycerol + Diglucosyl-1,2 dianteisopentadecanoylglycerol ⇌ Anteisopentadecanoyllipoteichoic acid (n=24), linked, unsubstituted + 24 CMP + 24 H+  (cytosol)
   Genes: BMW96_RS04910 or BMW96_RS04915

38. anteisopentadecanoyl-lipoteichoic acid synthesis (n=24), linked, N-acetylglucosamine substituted (TECA5SAI15), EC 2.7.8.-
   Anteisopentadecanoyllipoteichoic acid (n=24), linked, unsubstituted + 24 UDP-N-acetyl-alpha-D-glucosamine(2-) ⇌ Anteisopentadecanoyllipoteichoic acid (n=24), linked, N-acetyl-D-glucosamine + 24 H+ + 24 UDP  (cytosol)
   Genes: BMW96_RS08825

39. anteisoheptadecanoyl-lipoteichoic acid synthesis (n=24), linked, unsubstituted (TECA1SAI17), EC 2.7.8.12
   24 CDPglycerol + Diglucosyl-1,2 dianteisoheptadecanoylglycerol ⇌ Anteisoheptadecanoyllipoteichoic acid (n=24), linked, unsubstituted + 24 CMP + 24 H+  (cytosol)
   Genes: BMW96_RS04915 or BMW96_RS04910

40. Anteisoheptadecanoyl-lipoteichoic acid synthesis n=24 linked glucose substituted (TECA2SAI17)
   Anteisoheptadecanoyllipoteichoic acid (n=24), linked, unsubstituted + 24 UDPglucose ⇌ Anteisoheptadecanoyllipoteichoic acid (n=24), linked, glucose substituted + 24 H+ + 24 UDP  (cytosol)

41. Anteisoheptadecanoyl-lipoteichoic acid synthesis n=24 unlinked D-alanine substituted (TECA3SAI17)
   Anteisoheptadecanoyllipoteichoic acid (n=24), linked, unsubstituted + 24 D-alanine + 24 ATP → Anteisoheptadecanoyllipoteichoic acid (n=24), linked, D-alanine substituted + 24 AMP + 24 H2O + 24 Diphosphate  (cytosol)

42. anteisoheptadecanoyl-lipoteichoic acid synthesis (n=24), linked, N-acetylglucosamine substituted (TECA5SAI17), EC 2.7.8.-
   Anteisoheptadecanoyllipoteichoic acid (n=24), linked, unsubstituted + 24 UDP-N-acetyl-alpha-D-glucosamine(2-) ⇌ Anteisoheptadecanoyllipoteichoic acid (n=24), linked, N-acetyl-D-glucosamine + 24 H+ + 24 UDP  (cytosol)
   Genes: BMW96_RS08825

43. isotetradecanoyl-lipoteichoic acid synthesis (n=24), linked, unsubstituted (TECA1SI14), EC 2.7.8.12
   24 CDPglycerol + Diglucosyl-1,2 diisotetradecanoylglycerol ⇌ 24 CMP + 24 H+ + Isotetradecanoyllipoteichoic acid (n=24), linked, unsubstituted  (cytosol)
   Genes: BMW96_RS04915 or BMW96_RS04910

44. isotetradecanoyl-lipoteichoic acid synthesis (n=24), linked, N-acetylglucosamine substituted (TECA5SI14), EC 2.7.8.-
   Isotetradecanoyllipoteichoic acid (n=24), linked, unsubstituted + 24 UDP-N-acetyl-alpha-D-glucosamine(2-) ⇌ 24 H+ + Isotetradecanoyllipoteichoic acid (n=24), linked, N-acetyl-D-glucosamine + 24 UDP  (cytosol)
   Genes: BMW96_RS08825

45. isopentadecanoyl-lipoteichoic acid synthesis (n=24), linked, unsubstituted (TECA1SI15), EC 2.7.8.12
   24 CDPglycerol + Diglucosyl-1,2 diisopentadecanoylglycerol ⇌ 24 CMP + 24 H+ + Isopentadecanoyllipoteichoic acid (n=24), linked, unsubstituted  (cytosol)
   Genes: BMW96_RS04915 or BMW96_RS04910

46. isopentadecanoyl-lipoteichoic acid synthesis (n=24), linked, N-acetylglucosamine substituted (TECA5SI15), EC 2.7.8.-
   Isopentadecanoyllipoteichoic acid (n=24), linked, unsubstituted + 24 UDP-N-acetyl-alpha-D-glucosamine(2-) ⇌ 24 H+ + Isopentadecanoyllipoteichoic acid (n=24), linked, N-acetyl-D-glucosamine + 24 UDP  (cytosol)
   Genes: BMW96_RS08825

47. isohexadecanoyl-lipoteichoic acid synthesis (n=24), linked, unsubstituted (TECA1SI16), EC 2.7.8.12
   24 CDPglycerol + Diglucosyl-1,2 diisohexadecanoylglycerol ⇌ 24 CMP + 24 H+ + Isohexadecanoyllipoteichoic acid (n=24), linked, unsubstituted  (cytosol)
   Genes: BMW96_RS04915 or BMW96_RS04910

48. isohexadecanoyl-lipoteichoic acid synthesis (n=24), linked, N-acetylglucosamine substituted (TECA5SI16), EC 2.7.8.-
   Isohexadecanoyllipoteichoic acid (n=24), linked, unsubstituted + 24 UDP-N-acetyl-alpha-D-glucosamine(2-) ⇌ 24 H+ + Isohexadecanoyllipoteichoic acid (n=24), linked, N-acetyl-D-glucosamine + 24 UDP  (cytosol)
   Genes: BMW96_RS08825

49. UDP-N-acetylenolpyruvoylglucosamine reductase (UAPGR), EC 1.1.1.158
   H+ + NADPH + UDP-N-acetyl-3-O-(1-carboxyvinyl)-D-glucosamine → NADP+ + UDP-N-acetylmuramate  (cytosol)
   Genes: murB [BMW96_RS12305]

50. UDP-N-acetylmuramoyl-L-alanine synthetase (UAMAS), EC 6.3.2.8
   L-alanine + ATP + UDP-N-acetylmuramate → ADP + H+ + phosphate + UDP-N-acetylmuramoyl-L-alanine  (cytosol)
   Genes: BMW96_RS01300

51. UDP-N-acetylmuramoyl-L-alanyl-D-glutamate synthetase (UAMAGS), EC 6.3.2.9
   ATP + D-Glutamate + UDP-N-acetylmuramoyl-L-alanine → ADP + H+ + phosphate + UDP-N-acetylmuramoyl-L-alanyl-D-glutamate  (cytosol)
   Genes: murD [BMW96_RS04505]

52. UDP-N-acetylmuramoyl-L-alanyl-D-glutamyl-meso-2,6-diaminopimelate synthetase (UAAGDS), EC 6.3.2.13
   meso-2,6-Diaminoheptanedioate + ATP + UDP-N-acetylmuramoyl-L-alanyl-D-glutamate → ADP + H+ + phosphate + UDP-N-acetylmuramoyl-L-alanyl-D-gamma-glutamyl-meso-2,6-diaminopimelate  (cytosol)
   Genes: BMW96_RS06605 or BMW96_RS12260

53. UDP-N-acetylmuramoyl-L-alanyl-D-glutamyl-meso-2,6-diaminopimeloyl-D-alanyl-D-alanine synthetase (UGMDDS), EC 6.3.2.15
   D-Alanyl-D-alanine + ATP + UDP-N-acetylmuramoyl-L-alanyl-D-gamma-glutamyl-meso-2,6-diaminopimelate → ADP + H+ + phosphate + UDP-N-acetylmuramoyl-L-alanyl-D-glutamyl-meso-2,6-diaminopimeloyl-D-alanyl-D-alanine  (cytosol)

54. Undecaprenyl diphosphate synthase (UDCPDPS), EC 2.5.1.31
   Farnesyl diphosphate + 8 Isopentenyl diphosphate → 8 Diphosphate + Undecaprenyl diphosphate  (cytosol)
   Genes: BMW96_RS01075